Organism: Candidatus Beckwithbacteria bacterium GW2011 GWC1 49 16, genome GCA_001029675.1 (Other_Bacteria); 2 of 18 orthologous groups of one pathway present.

- VirB4, Type IV secretion system ATPase VirB4 (COG3451): UY43_C0001G1128 (AKM79841.1, 628 aa)
- VirD4, Type IV secretion/DNA transfer system ATPase VirD4/TraG/TraD (COG3505): UY43_C0001G0113 (AKM78867.1, 776 aa)
Not found in this genome: VirB1 (COG6031), VirB2 (COG3838), VirB3 (COG3702), VirB5 (COG6032), VirB6 (COG3704), VirB7 (COG6033), VirB8 (COG3736), VirB9 (COG3504), VirB10 (COG2948), VirB11 (COG0630), VirD2 (COG3843), VirJ (COG3946), TraF (COG4959), TrbD (COG5268), TrbF (COG3701), TrbL (COG3846)

Pathway or system: Type IV secretion system.
